Organism: Martinezella paranaensis. Proteins placed by automatic annotation (unreviewed entries).

Sub-pathway: L-glutamate 5-semialdehyde from L-glutamate
Step 1 of 2: glutamate 5-kinase (EC 2.7.2.11). Genes: proB (GGD50_005607, A0A7W8XX31)
  L-glutamate + ATP = L-glutamyl 5-phosphate + ADP [RHEA:14877]
Step 2 of 2: glutamate-5-semialdehyde dehydrogenase (EC 1.2.1.41). Genes: proA (GGD50_005606, A0A7W8XWM5)
  L-glutamate 5-semialdehyde + phosphate + NADP(+) = L-glutamyl 5-phosphate + NADPH + H(+) [RHEA:19541]

Sub-pathway: L-proline from L-glutamate 5-semialdehyde
Step 1 of 1: pyrroline-5-carboxylate reductase (EC 1.5.1.2). Genes: proC (GGD50_003510, A0A7W9D2H4)
  L-proline + NAD(+) = (S)-1-pyrroline-5-carboxylate + NADH + 2 H(+) [RHEA:14105]
  L-proline + NADP(+) = (S)-1-pyrroline-5-carboxylate + NADPH + 2 H(+) [RHEA:14109]
Step 1 of 1: pyrroline-5-carboxylate reductase (EC 1.5.1.2). Genes: proC (GGD50_001833, A0A7W8XPJ3)
  L-proline + NADP(+) = (S)-1-pyrroline-5-carboxylate + NADPH + 2 H(+) [RHEA:14109]
  L-proline + NAD(+) = (S)-1-pyrroline-5-carboxylate + NADH + 2 H(+) [RHEA:14105]

Not placed at a step:
Other members. Genes: GGD50_002695 (A0A7W8XR52)

Pathway: L-proline biosynthesis (amino-acid biosynthesis) in Martinezella paranaensis.
